Chorismate biosynthesis in Flavobacterium rivulicola

Class: Metabolic intermediate biosynthesis. Proteins placed by automatic annotation (unreviewed entries).

Sub-pathway: chorismate from D-erythrose 4-phosphate and phosphoenolpyruvate
Step 3 of 7: 3-dehydroquinate dehydratase (EC 4.2.1.10). Genes: aroQ (HKT18_07615, A0A7Y3VZ39)
  3-dehydroquinate = 3-dehydroshikimate + H2O [RHEA:21096]
Step 5 of 7: shikimate kinase (EC 2.7.1.71). Genes: aroK (HKT18_06055, A0A7Y3VYK5)
  shikimate + ATP = 3-phosphoshikimate + ADP + H(+) [RHEA:13121]
Step 6 of 7: 3-phosphoshikimate 1-carboxyvinyltransferase (EC 2.5.1.19). Genes: aroA (HKT18_00160, A0A7Y3R6B1)
  3-phosphoshikimate + phosphoenolpyruvate = 5-O-(1-carboxyvinyl)-3-phosphoshikimate + phosphate [RHEA:21256]
Step 7 of 7: chorismate synthase (EC 4.2.3.5). Genes: aroC (HKT18_08925, A0A7Y3VZ35)
  5-O-(1-carboxyvinyl)-3-phosphoshikimate = chorismate + phosphate [RHEA:21020]
